L-tryptophan biosynthesis in Aliivibrio fischeri ES114

Class: Amino-acid biosynthesis. Proteins placed by automatic annotation (unreviewed entries).

Sub-pathway: L-tryptophan from chorismate
Step 2 of 5: anthranilate phosphoribosyltransferase (EC 2.4.2.18). Genes: trpG (VF_1031, Q5E620)
  N-(5-phospho-beta-D-ribosyl)anthranilate + diphosphate = 5-phospho-alpha-D-ribose 1-diphosphate + anthranilate [RHEA:11768]
Step 4 of 5: indole-3-glycerol-phosphate synthase (EC 4.1.1.48); phosphoribosylanthranilate isomerase (EC 5.3.1.24). Genes: trpC (VF_1029, Q5E622)
  1-(2-carboxyphenylamino)-1-deoxy-D-ribulose 5-phosphate + H(+) = (1S,2R)-1-C-(indol-3-yl)glycerol 3-phosphate + CO2 + H2O [RHEA:23476]
  N-(5-phospho-beta-D-ribosyl)anthranilate = 1-(2-carboxyphenylamino)-1-deoxy-D-ribulose 5-phosphate [RHEA:21540]
